EMBL GEMs Nocardiopsis flavescens CGMCC 4 5723: Methylglyoxal Metabolism
Organism: Nocardiopsis flavescens CGMCC 4 5723
5 reactions and 8 genes.
The model file names no subsystems; reactions are grouped by the subsystem or pathway that their identifiers have in BiGG, VMH, KEGG or MetaCyc, so a group may be only a fragment of its pathway.

- H2O + (R)-S-Lactoylglutathione => Reduced glutathione + H+ + D-Lactate in the cytosol. Hydroxyacylglutathione hydrolase (EC 3.1.2.6), encoded by WP_073384137.1.
- Dihydroxyacetone phosphate => Methylglyoxal + Phosphate in the cytosol. Methylglyoxal synthase (EC 4.2.3.3), encoded by WP_073377973.1 (can also be spontaneous).
- H+ + Methylglyoxal + NADPH => Acetol + NADP+ in the cytosol. Aldose reductase (methylglyoxal) (EC 1.1.1.-), encoded by WP_073378659.1 or WP_073379254.1 or WP_073380325.1 or WP_073381612.1 or WP_084738043.1.
- H+ + Methylglyoxal + NADH => D-Lactaldehyde + NAD+ in the cytosol. D-Lactaldehyde:NAD+ 1-oxidoreductase (EC 1.1.1.79), encoded by WP_073374501.1.
- H+ + D-Lactaldehyde + NADH <=> (R)-Propane-1,2-diol + NAD+ in the cytosol. Lacaldehyde reductase (R-propane-1,2-diol forming) (EC 1.1.1.77), no gene assigned.